Phospholipid metabolism in Methanobacterium formicicum DSM 3637

Class: Lipid metabolism. Proteins placed by automatic annotation (unreviewed entries).

Member: archaetidylinositol phosphate synthase (EC 2.7.8.39). Genes: A994_08521 (K2RAW9)
  CDP-2,3-bis-O-(phytanyl)-sn-glycerol + 1D-myo-inositol 3-phosphate = saturated 1-archaetidyl-1D-myo-inositol 3-phosphate + CMP + H(+) [RHEA:36823]
